Organism: Vibrio hepatarius. Proteins placed by automatic annotation (unreviewed entries).

Sub-pathway: L-seryl-tRNA(Sec) from L-serine and tRNA(Sec)
Step 1 of 1: serine--tRNA ligase (EC 6.1.1.11). Genes: serS (AKJ31_05955, A0A0M0I2K0)
  tRNA(Ser) + L-serine + ATP = L-seryl-tRNA(Ser) + AMP + diphosphate + H(+) [RHEA:12292]
  tRNA(Sec) + L-serine + ATP = L-seryl-tRNA(Sec) + AMP + diphosphate + H(+) [RHEA:42580]

Pathway: selenocysteinyl-tRNA(Sec) biosynthesis (aminoacyl-trna biosynthesis) in Vibrio hepatarius.
